Pathway: Vitamin B6 metabolism - Methanofollis aquaemaris
KEGG pathway maqe00750
Organism: Methanofollis aquaemaris (Prokaryotes > Archaea > Methanobacteriota > Methanofollis)
Derived from the reference map by orthology, which does not show that the pathway is active here.
Class: Metabolism > Metabolism of cofactors and vitamins

Reactions:
* D-Ribose 5-phosphate + D-Glyceraldehyde 3-phosphate + L-Glutamine => Pyridoxal phosphate. D-Ribose 5-phosphate + D-Glyceraldehyde 3-phosphate + L-Glutamine <=> Pyridoxal phosphate + L-Glutamate + 3 H2O + Orthophosphate (R10089, EC 4.3.3.6). Catalysed by pyridoxal 5'-phosphate synthase pdxS subunit: pdxS (RJ40_08020); pyridoxal 5'-phosphate synthase pdxT subunit: pdxT (RJ40_08025).
* O-Phospho-4-hydroxy-L-threonine => 4-Hydroxy-L-threonine. O-Phospho-4-hydroxy-L-threonine + H2O <=> 4-Hydroxy-L-threonine + Orthophosphate (R05086, EC 4.2.3.1). Catalysed by threonine synthase: RJ40_10895.

Modules complete in this genome:
* Pyridoxal phosphate biosynthesis, R5P + glyceraldehyde-3P + glutamine => pyridoxal-P (M00916)
